Pathway: Alanine, aspartate and glutamate metabolism - Flavobacterium covae
KEGG pathway fcv00250
Organism: Flavobacterium covae (Prokaryotes > Bacteria > Bacteroidota > Flavobacterium)
Genes are placed on KEGG's reference pathway by orthology. The organism may not use every step.
Class: Metabolism > Amino acid metabolism

## Reactions
  L-Glutamate <=> Ammonia + 2-Oxoglutarate. L-Glutamate + NADP+ + H2O <=> 2-Oxoglutarate + Ammonia + NADPH + H+ (R00248, EC 1.4.1.4). Catalysed by glutamate dehydrogenase (NADP+): AWN65_01070.
  L-Glutamate => L-Glutamine. ATP + L-Glutamate + Ammonia <=> ADP + Orthophosphate + L-Glutamine (R00253, EC 6.3.1.2). Catalysed by glutamine synthetase: AWN65_06185.
  L-Glutamine => Ammonia + L-Glutamate. L-Glutamine + H2O <=> L-Glutamate + Ammonia (R00256, EC 6.3.5.5). Catalysed by carbamoyl-phosphate synthase large subunit: AWN65_08770; carbamoyl-phosphate synthase small subunit: AWN65_10670.
  L-Glutamine => Carbamoyl phosphate. 2 ATP + L-Glutamine + HCO3- + H2O <=> 2 ADP + Orthophosphate + L-Glutamate + Carbamoyl phosphate (R00575, EC 6.3.5.5). Catalysed by carbamoyl-phosphate synthase large subunit: AWN65_08770; carbamoyl-phosphate synthase small subunit: AWN65_10670.
  2-Oxoglutaramate => 2-Oxoglutarate. 2-Oxoglutaramate + H2O <=> 2-Oxoglutarate + Ammonia (R00269, EC 3.5.1.3). Catalysed by omega-amidase: AWN65_13815.
  L-Glutamine => D-Glucosamine 6-phosphate. L-Glutamine + D-Fructose 6-phosphate <=> L-Glutamate + D-Glucosamine 6-phosphate (R00768, EC 2.6.1.16). Catalysed by glutamine---fructose-6-phosphate transaminase (isomerizing): AWN65_01330.
  L-Glutamine => 5-Phosphoribosylamine. 5-Phosphoribosylamine + Diphosphate + L-Glutamate <=> L-Glutamine + 5-Phospho-alpha-D-ribose 1-diphosphate + H2O (R01072, EC 2.4.2.14). Catalysed by amidophosphoribosyltransferase: AWN65_01015.
  (S)-1-Pyrroline-5-carboxylate <=> L-Glutamate. (S)-1-Pyrroline-5-carboxylate + NAD+ + 2 H2O <=> L-Glutamate + NADH + H+ (R00707, EC 1.2.1.88). Catalysed by 1-pyrroline-5-carboxylate dehydrogenase: AWN65_01770.
  (S)-1-Pyrroline-5-carboxylate <=> L-Glutamate. (S)-1-Pyrroline-5-carboxylate + NADP+ + 2 H2O <=> L-Glutamate + NADPH + H+ (R00708, EC 1.2.1.88). Catalysed by 1-pyrroline-5-carboxylate dehydrogenase: AWN65_01770.
  Pyruvate => L-Alanine. L-Alanine + NAD+ + H2O <=> Pyruvate + Ammonia + NADH + H+ (R00396, EC 1.4.1.1). Catalysed by alanine dehydrogenase: AWN65_07390.
  2-Oxosuccinamate => Oxaloacetate. 2-Oxosuccinamate + H2O <=> Oxaloacetate + Ammonia (R00348, EC 3.5.1.3). Catalysed by omega-amidase: AWN65_13815.
  L-Aspartate <=> Oxaloacetate. L-Aspartate + 2-Oxoglutarate <=> Oxaloacetate + L-Glutamate (R00355, EC 2.6.1.1). Catalysed by aspartate aminotransferase: AWN65_01785, AWN65_06075.
  L-Aspartate => Oxaloacetate. L-Aspartate + H2O + Oxygen <=> Oxaloacetate + Ammonia + Hydrogen peroxide (R00357, EC 1.4.3.16). Catalysed by L-aspartate oxidase: AWN65_02500.
  L-Asparagine => L-Aspartate. L-Asparagine + H2O <=> L-Aspartate + Ammonia (R00485, EC 3.5.1.1). Catalysed by L-asparaginase: AWN65_01445.
  L-Aspartate => Fumarate. L-Aspartate <=> Fumarate + Ammonia (R00490, EC 4.3.1.1). Catalysed by aspartate ammonia-lyase: aspA (AWN65_08815).
  L-Aspartate <=> L-Asparagine. ATP + L-Aspartate + L-Glutamine + H2O <=> AMP + Diphosphate + L-Asparagine + L-Glutamate (R00578, EC 6.3.5.4). Catalysed by asparagine synthase (glutamine-hydrolysing): asnB (AWN65_04255), AWN65_10470.
  L-Aspartate => N6-(1,2-Dicarboxyethyl)-AMP. GTP + IMP + L-Aspartate <=> GDP + Orthophosphate + N6-(1,2-Dicarboxyethyl)-AMP (R01135, EC 6.3.4.4). Catalysed by adenylosuccinate synthase: AWN65_11480.
  N6-(1,2-Dicarboxyethyl)-AMP => Fumarate. N6-(1,2-Dicarboxyethyl)-AMP <=> Fumarate + AMP (R01083, EC 4.3.2.2). Catalysed by adenylosuccinate lyase: AWN65_04665.
  L-Aspartate => N-Carbamoyl-L-aspartate. Carbamoyl phosphate + L-Aspartate <=> Orthophosphate + N-Carbamoyl-L-aspartate (R01397, EC 2.1.3.2). Catalysed by aspartate carbamoyltransferase catalytic subunit: AWN65_07335.
  L-Aspartate => N-(L-Arginino)succinate. ATP + L-Citrulline + L-Aspartate <=> AMP + Diphosphate + N-(L-Arginino)succinate (R01954, EC 6.3.4.5). Catalysed by argininosuccinate synthase: AWN65_14340.
  N-(L-Arginino)succinate => Fumarate. N-(L-Arginino)succinate <=> Fumarate + L-Arginine (R01086, EC 4.3.2.1). Catalysed by argininosuccinate lyase: AWN65_14370.
